Organism: Citrus clementina
Source: MapMan bin assignment (PLAZA 5.0)

Subgroup 1 (7):
- LOC18045267 (transcription factor TGA2.3)
- LOC18042937 (transcription factor TGA7)
- LOC18037715 (transcription factor TGA1)
- LOC18033444 (transcription factor HBP-1b(c38))
- LOC18040632 (transcription factor TGA6)
- LOC18034253 (transcription factor TGA9)
- LOC18044840

Co-activator (1):
LOC18031816

MapMan bin: RNA biosynthesis > transcriptional regulation > bZIP  transcription factor superfamily > TGA transcription factor activity
Identifier: 15.5.4.4
Parent bin: RNA biosynthesis > transcriptional regulation > bZIP  transcription factor superfamily
Child terms with annotated genes: RNA biosynthesis > transcriptional regulation > bZIP  transcription factor superfamily > TGA transcription factor activity > transcription factor (TGA) (7); RNA biosynthesis > transcriptional regulation > bZIP  transcription factor superfamily > TGA transcription factor activity > transcriptional co-activator (BOP) (1)
